Organism: Nitrosomonas europaea ATCC 19718, genome GCF_000009145.1 (Betaproteobacteria); 1 of 2 orthologous groups of one pathway present.

- AdhE, Succinate-semialdehyde dehydrogenase (COG1012; EC 1.2.1.16): ALW85_RS10410 (WP_198407846.1, 455 aa)
  (1) succinate semialdehyde + NADP(+) + H2O = succinate + NADPH + 2 H(+). (2) succinate semialdehyde + NAD(+) + H2O = succinate + NADH + 2 H(+)
Not found in this genome: PutA (COG0506)

Pathway or system: Proline degradation.
